Aminoacyl-tRNA synthetases in Raoultella ornithinolytica B6

Genome GCF_000367425.1 (Gammaproteobacteria); 20 of 26 orthologous groups present.

- AlaS, Alanyl-tRNA synthetase (COG0013; EC 6.1.1.7): RORB6_RS24255 (WP_004866830.1, 875 aa)
- AsnS, Aspartyl/asparaginyl-tRNA synthetase (COG0017; EC 6.1.1.22): RORB6_RS10295 (WP_004860113.1, 466 aa)
- ArgS, Arginyl-tRNA synthetase (COG0018; EC 6.1.1.19): RORB6_RS02855 (WP_004864079.1, 577 aa)
- AspS, Aspartyl-tRNA synthetase (COG0173; EC 6.1.1.12): RORB6_RS02895 (WP_015584003.1, 595 aa)
- CysS, Cysteinyl-tRNA synthetase (COG0215; EC 6.1.1.16): RORB6_RS12775 (WP_015585001.1, 461 aa)
- GatA, Asp-tRNAAsn/Glu-tRNAGln amidotransferase A subunit or related amidase (COG0154; EC 6.3.5.7): RORB6_RS06495 (WP_015584355.1, 599 aa), RORB6_RS09635 (WP_015584688.1, 465 aa), RORB6_RS12210 (WP_015584944.1, 394 aa), RORB6_RS23285 (WP_015585818.1, 390 aa)
- GlyS, Glycyl-tRNA synthetase beta subunit (COG0751; EC 6.1.1.14): RORB6_RS19840 (WP_004868810.1, 689 aa)
- HisS, Histidyl-tRNA synthetase (COG0124; EC 6.1.1.21): RORB6_RS00345 (WP_004866334.1, 424 aa), RORB6_RS19045 (WP_044023577.1, 612 aa), RORB6_RS19050 (WP_004869089.1, 422 aa)
- IleS, Isoleucyl-tRNA synthetase (COG0060; EC 6.1.1.5): RORB6_RS15115 (WP_004857721.1, 938 aa)
- LeuS, Leucyl-tRNA synthetase (COG0495; EC 6.1.1.4): RORB6_RS11685 (WP_004859558.1, 860 aa)
- LysU, Lysyl-tRNA synthetase (class II) (COG1190; EC 6.1.1.6): RORB6_RS12635 (WP_004858943.1, 505 aa), RORB6_RS23060 (WP_004867343.1, 505 aa)
- MetG, Methionyl-tRNA synthetase (COG0143; EC 6.1.1.10): RORB6_RS01750 (WP_015583855.1, 677 aa)
- PheS, Phenylalanyl-tRNA synthetase alpha subunit (COG0016; EC 6.1.1.20): RORB6_RS04090 (WP_004863355.1, 327 aa)
- PheT, Phenylalanyl-tRNA synthetase beta subunit (COG0072; EC 6.1.1.20): RORB6_RS04095 (WP_004863353.1, 795 aa)
- ProS, Prolyl-tRNA synthetase (COG0442; EC 6.1.1.15): RORB6_RS14145 (WP_004858164.1, 572 aa)
- SerS, Seryl-tRNA synthetase (COG0172; EC 6.1.1.11): RORB6_RS10485 (WP_004860040.1, 430 aa)
- TrpS, Tryptophanyl-tRNA synthetase (COG0180; EC 6.1.1.2): RORB6_RS15790 (WP_004857455.1, 335 aa), RORB6_RS20785 (WP_015585618.1, 334 aa)
- TyrS, Tyrosyl-tRNA synthetase (COG0162; EC 6.1.1.1): RORB6_RS05095 (WP_004862674.1, 424 aa)
- ThrS, Threonyl-tRNA synthetase (COG0441; EC 6.1.1.3): RORB6_RS04070 (WP_015584103.1, 642 aa)
- ValS, Valyl-tRNA synthetase (COG0525; EC 6.1.1.9): RORB6_RS16255 (WP_015585297.1, 951 aa)
Not found in this genome: GatB (COG0064), GatC (COG0721), GlyQ (COG0752), GRS1 (COG0423), LysS (COG1384), SepRS (COG2024)
